Organism: Acaryochloris thomasi RCC1774. Proteins placed by automatic annotation (unreviewed entries).

Member: ferredoxin:protochlorophyllide reductase (ATP-dependent) (EC 1.3.7.7). Genes: chlB_1 (C1752_01227, A0A2W1JSE4)
  chlorophyllide a + oxidized 2[4Fe-4S]-[ferredoxin] + 2 ADP + 2 phosphate = protochlorophyllide a + reduced 2[4Fe-4S]-[ferredoxin] + 2 ATP + 2 H2O [RHEA:28202]

Pathway: bacteriochlorophyll biosynthesis (porphyrin-containing compound metabolism) in Acaryochloris thomasi RCC1774.
